pAo_NRRL_2217 (panAsp-GEM): Biotin Metabolism
Organism: Aspergillus oryzae
8 reactions and 6 genes.

1. 6-carboxyhexanoate-CoA ligase, EC 6.2.1.14
   pimelate + ATP + CoA → AMP + pimeloyl-CoA + diphosphate  (cytoplasm)

2. 8-amino-7-oxononanoate synthase, EC 2.3.1.47
   L-alanine + pimeloyl-CoA → 8-amino-7-oxononanoate + CO2 + CoA  (cytoplasm)
   Genes: cluster_9617 or cluster_9896

3. Adenosylmethionine-8-amino-7-oxononanoate transaminase, EC 2.6.1.62
   8-amino-7-oxononanoate + S-adenosyl-L-methionine → 7,8-diaminononanoate + S-adenosyl-4-methylthio-2-oxobutanoate  (cytoplasm)
   Genes: cluster_7950

4. Dethiobiotin synthase, EC 6.3.3.3
   ATP + CO2 + 7,8-diaminononanoate → ADP + dethiobiotin + phosphate  (cytoplasm)
   Genes: cluster_3439

5. Biotin synthase, EC 2.8.1.6
   dethiobiotin + sulfur + 2 S-adenosyl-L-methionine + 2 hydrogen → biotin + 2 deoxyadenosine + 2 L-methionine  (cytoplasm)
   Genes: cluster_999

6. Biotin holocarboxylase synthetase/biotin-protein ligase, EC 6.3.4.9, 6.3.4.10, 6.3.4.11, 6.3.4.15
   ATP + biotin → biotinyl-5'-AMP + diphosphate  (cytoplasm)
   Genes: cluster_4516

7. Biotin holocarboxylase synthetase/biotin-protein ligase, EC 6.3.4.9, 6.3.4.10, 6.3.4.11, 6.3.4.15
   biotinyl-5'-AMP + apo-[carboxylase] → AMP + holo-[carboxylase]  (cytoplasm)
   Genes: cluster_4516

8. Adenosylmethionine-8-amino-7-oxononanoate transaminase, EC 2.6.1.62
   8-amino-7-oxononanoate + S-adenosyl-L-methionine → 7,8-diaminononanoate + S-adenosyl-4-methylthio-2-oxobutanoate  (mitochondrion)
   Genes: cluster_7950